Organism: Citrus clementina
Source: MapMan bin assignment (PLAZA 5.0)

Genes assigned to this bin (1):
- LOC18054164 (transcription factor MYB36)

MapMan bin: Cell wall organisation > Casparian strip formation > regulatory protein (MYB36)
Identifier: 21.10.1
Parent bin: Cell wall organisation > Casparian strip formation
